# Oxidative phosphorylation - Vollenhovia emeryi
KEGG pathway vem00190
Organism: Vollenhovia emeryi (Eukaryotes > Animals > Insects > Hymenoptera)
Genes are placed on KEGG's reference pathway by orthology. The organism may not use every step.
Class: Metabolism > Energy metabolism

Reactions:
  Succinate + Quinone => Fumarate + Hydroquinone. Quinone + Succinate <=> Hydroquinone + Fumarate (R02164, EC 1.3.5.1). Catalysed by succinate dehydrogenase (ubiquinone) flavoprotein subunit: SdhA (105568431); succinate dehydrogenase (ubiquinone) cytochrome b560 subunit: 105566077; succinate dehydrogenase (ubiquinone) membrane anchor subunit: SdhD (105562031).
  Ubiquinone + NADH + H+ => Ubiquinol + NAD+. Ubiquinone + NADH + H+ + 4 H+ <=> Ubiquinol + NAD+ + 4 H+ (R11945, EC 7.1.1.2). Catalysed by NADH-ubiquinone oxidoreductase chain 1: ND1 (27912165); NADH-ubiquinone oxidoreductase chain 2: ND2 (27912153); NADH-ubiquinone oxidoreductase chain 3: ND3 (27912156); NADH-ubiquinone oxidoreductase chain 4: ND4 (27912166); NADH-ubiquinone oxidoreductase chain 4L: ND4L (27912176); NADH-ubiquinone oxidoreductase chain 5: ND5 (27912170); NADH-ubiquinone oxidoreductase chain 6: ND6 (27912171); NADH dehydrogenase (ubiquinone) Fe-S protein 1: ND-75 (105561557); NADH dehydrogenase (ubiquinone) Fe-S protein 2: ND-49 (105560816); NADH dehydrogenase (ubiquinone) Fe-S protein 3: ND-30 (105559527); NADH dehydrogenase (ubiquinone) Fe-S protein 7: 105557221; NADH dehydrogenase (ubiquinone) Fe-S protein 8: ND-23 (105557992); NADH dehydrogenase (ubiquinone) flavoprotein 1: ND-51 (105563662); NADH dehydrogenase (ubiquinone) flavoprotein 2: ND-24 (105559152).
  Ubiquinone + Succinate <=> Ubiquinol + Fumarate (R13223, EC 1.3.5.1). Catalysed by succinate dehydrogenase (ubiquinone) flavoprotein subunit: SdhA.

Other genes on the map:
  105558876: cytochrome b-c1 complex subunit Rieske, mitochondrial-like [K00411; EC 7.1.1.8]
  105560606: cytochrome b-c1 complex subunit Rieske, mitochondrial-like [K00411; EC 7.1.1.8]
  105558846: ubiquinol-cytochrome c reductase cytochrome b subunit [K00412]
  CYTB (27912152): ubiquinol-cytochrome c reductase cytochrome b subunit [K00412]
  UQCR-C2 (105562946): ubiquinol-cytochrome c reductase core subunit 2 [K00415]
  UQCR-11 (105567660): ubiquinol-cytochrome c reductase subunit 6 [K00416]
  105560252: ubiquinol-cytochrome c reductase subunit 7 [K00417]
  ox (105568343): ubiquinol-cytochrome c reductase subunit 9 [K00419]
  UQCR-6.4 (105564711): ubiquinol-cytochrome c reductase subunit 10 [K00420]
  ATP8 (27912162): F-type H+-transporting ATPase subunit 8 [K02125]
  ATP6 (27912164): F-type H+-transporting ATPase subunit a [K02126]
  ATPsynB (105566323): F-type H+-transporting ATPase subunit b [K02127]
  ATPsynC (105570689): F-type H+-transporting ATPase subunit c [K02128]
  ATPsynE (105569235): F-type H+-transporting ATPase subunit e [K02129]
  ATPsynF (105563552): F-type H+-transporting ATPase subunit f [K02130]
  ATPsynCF6 (105570185): F-type H+-transporting ATPase subunit 6 [K02131]
  blw (105565174): F-type H+-transporting ATPase subunit alpha [K02132]
  ATPsynbeta (105557031): F-type H+-transporting ATPase subunit beta [K02133; EC 7.1.2.2]
  ATPsyndelta (105564885): F-type H+-transporting ATPase subunit delta [K02134]
  105567133: F-type H+-transporting ATPase subunit epsilon [K02135]
  ATPsyngamma (105564449): F-type H+-transporting ATPase subunit gamma [K02136]
  ATPsynO (105566668): F-type H+-transporting ATPase subunit O [K02137]
  105562955: F-type H+-transporting ATPase subunit d [K02138]
  ATPsynG (105555993): F-type H+-transporting ATPase subunit g [K02140]
  VhaSFD (105562466): V-type H+-transporting ATPase subunit H [K02144]
  105562334: V-type H+-transporting ATPase subunit A [K02145; EC 7.1.2.2]
  VhaAC39-1 (105558554): V-type H+-transporting ATPase subunit d [K02146]
  Vha55 (105564141): V-type H+-transporting ATPase subunit B [K02147]
  Vha44 (105568698): V-type H+-transporting ATPase subunit C [K02148]
  105562879: probable V-type proton ATPase subunit D 2 [K02149]
  Vha26 (105566824): V-type H+-transporting ATPase subunit E [K02150]
  Vha14-1 (105566060): V-type H+-transporting ATPase subunit F [K02151]
  Vha13 (105565770): V-type H+-transporting ATPase subunit G [K02152]
  105569935: V-type H+-transporting ATPase subunit e [K02153]
  Vha100-2 (105563270): V-type proton ATPase 116 kDa subunit a isoform 1 isoform X1 [K02154]
  Vha16 (105564002): V-type H+-transporting ATPase 16kDa proteolipid subunit [K02155]
  COX1 (27912149): cytochrome c oxidase subunit 1 [K02256; EC 7.1.1.9]
  Cox10 (105557985): heme o synthase [K02257; EC 2.5.1.141]
  Cox11 (105569994): cytochrome c oxidase assembly protein subunit 11 [K02258]
  105564078: heme a synthase [K02259; EC 1.17.99.9]
  Cox17 (105563192): cytochrome c oxidase assembly protein subunit 17 [K02260]
  COX2 (27912175): cytochrome c oxidase subunit 2 [K02261]
  COX3 (27912150): cytochrome c oxidase subunit 3 [K02262]
  105560926: cytochrome c oxidase subunit 4 [K02263]
  COX5A (105569362): cytochrome c oxidase subunit 5a [K02264]
  105563757: cytochrome c oxidase subunit 5b [K02265]
  105558346: cytochrome c oxidase subunit 6a [K02266]
  COX6B (105566019): cytochrome c oxidase subunit 6B2-like [K02267]
  Cox6c (105559866): cytochrome c oxidase subunit 6c [K02268]
  COX7C (105560620): cytochrome c oxidase subunit 7c [K02272]
  VhaPPA1-1 (105560588): V-type H+-transporting ATPase 21kDa proteolipid subunit [K03661]
  105559914: V-type H+-transporting ATPase S1 subunit [K03662]
  ND-18 (105562632): NADH dehydrogenase (ubiquinone) Fe-S protein 4 [K03937]
  ND-15 (105564448): NADH dehydrogenase (ubiquinone) Fe-S protein 5 [K03938]
  ND-13A (105569514): NADH dehydrogenase (ubiquinone) Fe-S protein 6 [K03939]
  NdufV3 (105566070): NADH dehydrogenase (ubiquinone) flavoprotein 3 [K03944]
  ND-B8 (105564232): NADH dehydrogenase (ubiquinone) 1 alpha subcomplex subunit 2 [K03946]
  ND-MLRQ (105560161): NADH dehydrogenase (ubiquinone) 1 alpha subcomplex subunit 4 [K03948]
  ND-13B (105564484): NADH dehydrogenase (ubiquinone) 1 alpha subcomplex subunit 5 [K03949]
  ND-B14 (105560054): NADH dehydrogenase (ubiquinone) 1 alpha subcomplex subunit 6 [K03950]
  105563676: NADH dehydrogenase (ubiquinone) 1 alpha subcomplex subunit 7 [K03951]
  ND-19 (105567883): NADH dehydrogenase (ubiquinone) 1 alpha subcomplex subunit 8 [K03952]
  ND-39 (105563974): NADH dehydrogenase (ubiquinone) 1 alpha subcomplex subunit 9 [K03953]
  ND-42 (105561501): NADH dehydrogenase (ubiquinone) 1 alpha subcomplex subunit 10 [K03954]
  ND-ACP (105569689): NADH dehydrogenase (ubiquinone) 1 alpha/beta subcomplex 1, acyl-carrier protein [K03955]
  105566073: NADH dehydrogenase (ubiquinone) 1 alpha subcomplex subunit 11 [K03956]
  ND-MNLL (105560755): NADH dehydrogenase (ubiquinone) 1 beta subcomplex subunit 1 [K03957]
  Ndufb2 (105563592): NADH dehydrogenase (ubiquinone) 1 beta subcomplex subunit 2 [K03958]
  ND-B12 (105568519): NADH dehydrogenase (ubiquinone) 1 beta subcomplex subunit 3 [K03959]
  ND-SGDH (105557341): NADH dehydrogenase (ubiquinone) 1 beta subcomplex subunit 5 [K03961]
  ND-B17 (105565558): NADH dehydrogenase (ubiquinone) 1 beta subcomplex subunit 6 [K03962]
  ND-B18 (105561810): NADH dehydrogenase (ubiquinone) 1 beta subcomplex subunit 7 [K03963]
  ND-ASHI (105562579): NADH dehydrogenase (ubiquinone) 1 beta subcomplex subunit 8 [K03964]
  ND-B22 (105569538): NADH dehydrogenase (ubiquinone) 1 beta subcomplex subunit 9 [K03965]
  ND-PDSW (105566815): NADH dehydrogenase (ubiquinone) 1 beta subcomplex subunit 10 [K03966]
  ND-B14.5B (105570436): NADH dehydrogenase (ubiquinone) 1 subunit C2 [K03968]
  NP15.6 (105566218): NADH dehydrogenase (ubiquinone) 1 beta subcomplex subunit 11 [K11351]
  ND-B17.2 (105564879): NADH dehydrogenase (ubiquinone) 1 alpha subcomplex subunit 12 [K11352]
  ND-B16.6 (105563478): NADH dehydrogenase (ubiquinone) 1 alpha subcomplex subunit 13 [K11353]
  Nurf-38 (105559524): nucleosome-remodeling factor 38 kDa subunit [K11726; EC 3.6.1.1]

Modules complete in this genome:
  NADH:ubiquinone oxidoreductase, mitochondria (M00142)
  NADH dehydrogenase (ubiquinone) Fe-S protein/flavoprotein complex, mitochondria (M00143)
  Cytochrome bc1 complex respiratory unit (M00151)
  F-type ATPase, eukaryotes (M00158)
  V-type ATPase, eukaryotes (M00160)
